Organism: Legionella parisiensis. Proteins placed by automatic annotation (unreviewed entries).

Other members. Genes: lspA (lpari_01070, A0A1E5JTP0)

Pathway: lipoprotein biosynthesis (signal peptide cleavage) (protein modification) in Legionella parisiensis.
